linoleate biosynthesis I (plants)

Organism: Arabidopsis lyrata
Source: AlyrataCyc enzyme list, placed on PMN pathways by enzyme name (computationally predicted pathway/genome database)

Identifier: PWY-5995
Pathway class: Linoleate Biosynthesis
Linked pathways: oleoyl-CoA -> oleate biosynthesis I (plants); a [glycerolipid]-linoleate -> α-linolenate biosynthesis I (plants and red algae)
Evidence in the reference record: curator inference

Summary (from the reference record of this pathway):
Linoleate (18:2) is a polyunsaturated fatty acid that is abundant in many vegetable oils, especially safflower and sunflower oils. It is an essential dietary requirement for all mammals that lack the delta12 desaturase that produces it. Linolenate (18:3), a further desaturated form from linoleate is the precursor of plant hormone jasmonic acids. Linoleate is derived from oleate (18:1). The second double bound was inserted after oleate is attached to lipids (see glycolipid desaturation, phospholipid desaturation). As depicted here, free oleate after released from oleoyl-[acp], is activated as oleoyl-CoA. Oleoyl-CoA is then incorporated into lipids and is further desaturated to linoleoyl groups.

Reactions in order:
1. oleoyl-CoA + a glycerolipid <=> a [glycerolipid]-oleate + coenzyme A (EC 2.3.1.23; RXN-9670)
   no enzyme is linked to this step in the database
2. a [glycerolipid]-oleate + 2 reduced ferredoxin [iron-sulfur] cluster + dioxygen + 2 H+ => a [glycerolipid]-linoleate + 2 oxidized ferredoxin [iron-sulfur] cluster + 2 H2O (EC 1.14.19.23; RXN-16036)
   no enzyme is linked to this step in the database
3. a [glycerolipid]-oleate + 2 ferrocytochrome b5 + dioxygen + 2 H+ => a [glycerolipid]-linoleate + 2 ferricytochrome b5 + 2 H2O (EC 1.14.19.22; RXN-9669)
   enzyme: oleoyl-lipid 12-desaturase, encoded by AL7G21130, AL3G23750
   follows step 1
4. a [glycerolipid]-linoleate + coenzyme A => linoleoyl-CoA + a glycerolipid (EC 2.3.1.23; RXN-16045)
   no enzyme is linked to this step in the database
   follows step 2

Genes (2): AL7G21130, AL3G23750
